One subsystem of 2589786.3 (emmamglass/ProbioticsAndWomensHealth), a genome-scale metabolic model of Streptococcus shenyangsis: 20 reactions and 3 genes.
The model file names no subsystems; reactions are grouped by the subsystem or pathway that their identifiers have in BiGG, VMH, KEGG or MetaCyc, so a group may be only a fragment of its pathway.
The model names genes by KEGG entries, such as sas:SAS0873. These are probably homologs, not this organism's own genes.

1. glutathione-S-transferase, EC 2.5.1.18
   2,3-Epoxyaflatoxin B1 + GSH <-> Aflatoxin B1exo-8,9-epoxide-GSH  (cytosol)
   Genes: sas:SAS0873 or sjp:SJA_C1-19860

2. 1,1-Dichloroethylene-Epoxide:Glutathione S-(Chloroepoxyethyl)Transferase [2-(S-Glutathionyl)Acetyl-Chloride-Forming], EC 2.5.1.18
   2,2-Dichlorooxirane + GSH <-> 2-(S-Glutathionyl)acetyl chloride + Cl- + H+  (cytosol)
   Genes: sas:SAS0873 or sjp:SJA_C1-19860

3. Trichloroethene:Glutathione S-(1,2-Dichlorovinyl)Transferase, EC 2.5.1.18
   TCE + GSH <-> DCVG + H+ + Cl-  (cytosol)
   Genes: sas:SAS0873 or sjp:SJA_C1-19860

4. 2-(S-Glutathionyl)Acetyl-Chloride:Glutathione 2-(S-Glutathionyl)Acetyltransferase, EC 2.5.1.18
   GSH + 2-(S-Glutathionyl)acetyl chloride <-> 2-(S-Glutathionyl)acetyl glutathione + H+ + Cl-  (cytosol)
   Genes: sas:SAS0873 or sjp:SJA_C1-19860

5. Chloroacetyl-Chloride:Glutathione S-Chloroacetyltransferase, EC 2.5.1.18
   Chloroacetyl chloride + GSH <-> S-(2-Chloroacetyl)glutathione + H+ + Cl-  (cytosol)
   Genes: sas:SAS0873 or sjp:SJA_C1-19860

6. 1-Nitro-5-Hydroxy-6-Glutathionyl-5,6-Dihydronaphthalene Glutathione-Lyase (Epoxide-Forming), EC 2.5.1.18
   1-Nitronaphthalene-5,6-oxide + GSH <-> 1-Nitro-5-hydroxy-6-glutathionyl-5,6-dihydronaphthalene  (cytosol)
   Genes: sas:SAS0873 or sjp:SJA_C1-19860

7. 1-Nitro-7-Hydroxy-8-Glutathionyl-7,8-Dihydronaphthalene Glutathione-Lyase (Epoxide-Forming), EC 2.5.1.18
   1-Nitronaphthalene-7,8-oxide + GSH <-> 1-Nitro-7-hydroxy-8-glutathionyl-7,8-dihydronaphthalene  (cytosol)
   Genes: sas:SAS0873 or sjp:SJA_C1-19860

8. 2,3-Dihydro-2-S-Glutathionyl-3-Hydroxy Bromobenzene Glutathione-Lyase (Epoxide-Forming), EC 2.5.1.18
   Bromobenzene-2,3-oxide + GSH <-> 2,3-Dihydro-2-S-glutathionyl-3-hydroxy bromobenzene  (cytosol)
   Genes: sas:SAS0873 or sjp:SJA_C1-19860

9. 7,8-dihydro-7-hydroxy-8-S-glutathionyl-benzo[a]pyrene hydrolase, EC 2.5.1.18
   Benzo[a]pyrene-cis-7,8-dihydrodiol + GSH <-> 7,8-Dihydro-7-hydroxy-8-S-glutathionyl-benzo[a]pyrene + H2O  (cytosol)
   Genes: sas:SAS0873 or sjp:SJA_C1-19860

10. (1S)-Hydroxy-(2S)-Glutathionyl-1,2-Dihydronaphthalene Glutathione-Lyase (Epoxide-Forming), EC 2.5.1.18
   (1S,2R)-Naphthalene epoxide + GSH <-> (1S)-Hydroxy-(2S)-glutathionyl-1,2-dihydronaphthalene  (cytosol)
   Genes: sas:SAS0873 or sjp:SJA_C1-19860

11. S-(2,2-Dichloro-1-Hydroxy)Ethyl-Glutathione 2,2-Dichloroacetaldehyde-Lyase (Glutathione-Forming), EC 2.5.1.18
   2,2-Dichloroacetaldehyde + GSH <-> S-(2,2-Dichloro-1-hydroxy)ethyl glutathione  (cytosol)
   Genes: sas:SAS0873 or sjp:SJA_C1-19860

12. 4,5-Dihydro-4-Hydroxy-5-S-Glutathionyl-Benzo[A]Pyrene Glutathione-Lyase (Epoxide-Forming), EC 2.5.1.18
   Benzo[a]pyrene-4,5-oxide + GSH <-> 4,5-Dihydro-4-hydroxy-5-S-glutathionyl-benzo[a]pyrene  (cytosol)
   Genes: sas:SAS0873 or sjp:SJA_C1-19860

13. 2-Bromoacetaldehyde:Glutathione S-(Formylmethyl)Transferase, EC 2.5.1.18
   2-Bromoacetaldehyde + GSH <-> HBr + S-(Formylmethyl)glutathione + H+  (cytosol)
   Genes: sas:SAS0873 or sjp:SJA_C1-19860

14. 1,2-Dibromoethane:Glutathione Ethylenetransferase, EC 2.5.1.18
   1,2-Dibromoethane + GSH <-> Glutathione episulfonium ion + H+ + 2 HBr  (cytosol)
   Genes: sas:SAS0873 or sjp:SJA_C1-19860

15. (1R)-Glutathionyl-(2R)-Hydroxy-1,2-Dihydronaphthalene Glutathione-Lyase (Epoxide-Forming), EC 2.5.1.18
   GSH + (1S,2R)-Naphthalene epoxide <-> (1R)-Glutathionyl-(2R)-hydroxy-1,2-dihydronaphthalene  (cytosol)
   Genes: sas:SAS0873 or sjp:SJA_C1-19860

16. 3,4-Dihydro-3-Hydroxy-4-S-Glutathionyl Bromobenzene Glutathione-Lyase (Epoxide-Forming), EC 2.5.1.18
   Bromobenzene-3,4-oxide + GSH <-> 3,4-Dihydro-3-hydroxy-4-S-glutathionyl bromobenzene  (cytosol)
   Genes: sas:SAS0873 or sjp:SJA_C1-19860

17. 1-Nitro-5-Glutathionyl-6-Hydroxy-5,6-Dihydronaphthalene Glutathione-Lyase (Epoxide-Forming), EC 2.5.1.18
   GSH + 1-Nitronaphthalene-5,6-oxide <-> 1-Nitro-5-glutathionyl-6-hydroxy-5,6-dihydronaphthalene  (cytosol)
   Genes: sas:SAS0873 or sjp:SJA_C1-19860

18. (1R)-Hydroxy-(2R)-Glutathionyl-1,2-Dihydronaphthalene Glutathione-Lyase (Epoxide-Forming), EC 2.5.1.18
   (1R,2S)-Naphthalene epoxide + GSH <-> (1R)-Hydroxy-(2R)-glutathionyl-1,2-dihydronaphthalene  (cytosol)
   Genes: sas:SAS0873 or sjp:SJA_C1-19860

19. 1-Nitro-7-Glutathionyl-8-Hydroxy-7,8-Dihydronaphthalene Glutathione-Lyase (Epoxide-Forming), EC 2.5.1.18
   GSH + 1-Nitronaphthalene-7,8-oxide <-> 1-Nitro-7-glutathionyl-8-hydroxy-7,8-dihydronaphthalene  (cytosol)
   Genes: sas:SAS0873 or sjp:SJA_C1-19860

20. Trichloroethanol:NAD+ oxidoreductase, EC 1.1.1.1
   Chloral hydrate + NADH + H+ <-> Trichloroethanol + H2O + NAD  (cytosol)
   Genes: smb:smi_0275

Subsystem: Metabolism of xenobiotics by cytochrome P450